A KEGG organism pathway
Organism: Artemia franciscana (Eukaryotes > Animals > other Arthropods > Crustaceans)
Derived from the reference map by orthology, which does not show that the pathway is active here.
Only part of this genome's gene assignments is listed here.

Reaction sequence 1 (genes listed for only part of it):
1. L-Glutamate => L-Glutamyl-tRNA(Glu). tRNA(Glu) + L-Glutamate + ATP <=> L-Glutamyl-tRNA(Glu) + Diphosphate + AMP (R05578, EC 6.1.1.17). Catalysed by glutamyl-tRNA synthetase: GluRS-m (136029517); bifunctional glutamyl/prolyl-tRNA synthetase: 136028731.
2. L-Glutamyl-tRNA(Glu) => (S)-4-Amino-5-oxopentanoate. Reaction R04109.
3. (S)-4-Amino-5-oxopentanoate => 5-Aminolevulinate. Reaction R02272.
4. 5-Aminolevulinate => Porphobilinogen. 2 5-Aminolevulinate <=> Porphobilinogen + 2 H2O (R00036, EC 4.2.1.24). Catalysed by porphobilinogen synthase: 136031142.
5. Porphobilinogen => Hydroxymethylbilane. 4 Porphobilinogen + H2O <=> Hydroxymethylbilane + 4 Ammonia (R00084, EC 2.5.1.61). Catalysed by hydroxymethylbilane synthase: l(3)02640 (136036022).
6. Hydroxymethylbilane => Uroporphyrinogen III. Hydroxymethylbilane <=> Uroporphyrinogen III + H2O (R03165, EC 4.2.1.75). Catalysed by uroporphyrinogen-III synthase: 136026561.
7. Uroporphyrinogen III => Coproporphyrinogen III. Uroporphyrinogen III <=> Coproporphyrinogen III + 4 CO2 (R03197, EC 4.1.1.37). Catalysed by uroporphyrinogen decarboxylase: Urod (136030648).
8. Coproporphyrinogen III => Protoporphyrinogen IX. Coproporphyrinogen III + Oxygen <=> Protoporphyrinogen IX + 2 CO2 + 2 H2O (R03220, EC 1.3.3.3). Catalysed by coproporphyrinogen III oxidase: Coprox (136031236).
9. Protoporphyrinogen IX => Protoporphyrin. Reaction R03222 or R09489 or R12605.
10. Protoporphyrin => Heme. Protoporphyrin + Fe2+ <=> Heme + 2 H+ (R00310, EC 4.98.1.1). Catalysed by protoporphyrin/coproporphyrin ferrochelatase: FeCH (136033542), 136043296.

Further reactions:
Cob(II)yrinate a,c diamide => Adenosyl cobyrinate a,c diamide. 2 ATP + 2 Cob(II)yrinate a,c diamide + [Reduced NADPH---hemoprotein reductase] <=> 2 Triphosphate + 2 Adenosyl cobyrinate a,c diamide + [Oxidized NADPH---hemoprotein reductase] (R12184, EC 2.5.1.17). Catalysed by cob(I)alamin adenosyltransferase: 136028705.
Coproporphyrin III => Fe-coproporphyrin III. Fe-coproporphyrin III + 2 H+ <=> Coproporphyrin III + Fe2+ (R11329, EC 4.99.1.9). Catalysed by protoporphyrin/coproporphyrin ferrochelatase: FeCH, 136043296.
Glycine => 5-Aminolevulinate. Succinyl-CoA + Glycine <=> 5-Aminolevulinate + CoA + CO2 (R00830, EC 2.3.1.37). Catalysed by 5-aminolevulinate synthase: Alas (136031345).
Cob(I)yrinate a,c diamide => Adenosyl cobyrinate a,c diamide. Cob(I)yrinate a,c diamide + ATP <=> Adenosyl cobyrinate a,c diamide + Triphosphate (R05220, EC 2.5.1.17). Catalysed by cob(I)alamin adenosyltransferase: 136028705.
Uroporphyrinogen I => Coproporphyrinogen I. Uroporphyrinogen I <=> Coproporphyrinogen I + 4 CO2 (R04972, EC 4.1.1.37). Catalysed by uroporphyrinogen decarboxylase: Urod.
Heme <=> Biliverdin + Fe2+. Heme + 3 [Reduced NADPH---hemoprotein reductase] + 3 Oxygen <=> Biliverdin + CO + Fe2+ + 3 [Oxidized NADPH---hemoprotein reductase] + 3 H2O (R00311, EC 1.14.14.18). Catalysed by heme oxygenase 2: Ho (136037735).
Fe2+ => Fe3+. Oxygen + 4 Fe2+ + 4 H+ <=> 4 Fe3+ + 2 H2O (R00078, EC 1.16.3.1). Catalysed by ferritin heavy chain: 136024754, 136025313, 136028862, 136028863, 136041734, 136042226, 136043693, 136043744; frataxin: fh (136034813).
Bilirubin => Bilirubin beta-diglucuronide. 2 UDP-glucuronate + Bilirubin <=> 2 UDP + Bilirubin beta-diglucuronide (R02389, EC 2.4.1.17). Catalysed by glucuronosyltransferase: 136035340.
Bilirubin beta-diglucuronide => D-Urobilinogen. Bilirubin beta-diglucuronide + 2 H2O + 3 Reduced acceptor <=> D-Urobilinogen + 2 D-Glucuronate + 3 Acceptor (R04979, EC 3.2.1.31). Catalysed by beta-glucuronidase: 136037070.
Heme => Cytochrome c. Cytochrome c <=> Apocytochrome c + Heme (R02480, EC 4.4.1.17). Catalysed by cytochrome c heme-lyase: Cchl (136032959).
Heme => Heme O. Heme + H2O + trans,trans-Farnesyl diphosphate <=> Heme O + Diphosphate (R07411, EC 2.5.1.141). Catalysed by heme o synthase: 136027016, 136027019.
Heme O => Heme A. Heme O + H2O + 2 Acceptor <=> Heme A + 2 Reduced acceptor (R07412, EC 1.17.99.9). Catalysed by heme a synthase: 136024920.
Cob(I)alamin => Cobamide coenzyme. ATP + Cob(I)alamin <=> Triphosphate + Cobamide coenzyme (R01492, EC 2.5.1.17). Catalysed by cob(I)alamin adenosyltransferase: 136028705.
Cobinamide => Adenosyl cobinamide. ATP + Cobinamide <=> Triphosphate + Adenosyl cobinamide (R07268, EC 2.5.1.17). Catalysed by cob(I)alamin adenosyltransferase: 136028705.

The pathway described above: Porphyrin metabolism - Artemia franciscana
KEGG pathway afra00860
Class: Metabolism > Metabolism of cofactors and vitamins
